# Protein biosynthesis > aminoacyl-tRNA synthetase activities > glycine-tRNA ligase

Organism: Fragaria vesca
Source: MapMan bin assignment (PLAZA 5.0)

Genes assigned to this bin (3):
- FvH4_4g22450
- FvH4_4g22610
- FvH4_7g10270

Identifier: 17.2.9
Parent bin: Protein biosynthesis > aminoacyl-tRNA synthetase activities
